Thiamine diphosphate biosynthesis in Asanoa hainanensis

Class: Cofactor biosynthesis. Proteins placed by automatic annotation (unreviewed entries).

Sub-pathway: 4-amino-2-methyl-5-diphosphomethylpyrimidine from 5-amino-1-(5-phospho-D-ribosyl)imidazole
Step 2 of 3: hydroxymethylpyrimidine kinase (EC 2.7.1.49); phosphooxymethylpyrimidine kinase (EC 2.7.4.7). Genes: SAMN05421812_102117 (A0A239HYL4), SAMN05421812_12738 (A0A239PHN6)
  4-amino-5-hydroxymethyl-2-methylpyrimidine + ATP = 4-amino-2-methyl-5-(phosphooxymethyl)pyrimidine + ADP + H(+) [RHEA:23096]
  4-amino-2-methyl-5-(phosphooxymethyl)pyrimidine + ATP = 4-amino-2-methyl-5-(diphosphooxymethyl)pyrimidine + ADP [RHEA:19893]

Sub-pathway: thiamine phosphate from 4-amino-2-methyl-5-diphosphomethylpyrimidine and 4-methyl-5-(2-phosphoethyl)-thiazole
Step 1 of 1: thiamine phosphate synthase (EC 2.5.1.3). Genes: thiE (SAMN05421812_12733, A0A239PGW4)
  2-[(2R,5Z)-2-carboxy-4-methylthiazol-5(2H)-ylidene]ethyl phosphate + 4-amino-2-methyl-5-(diphosphooxymethyl)pyrimidine + 2 H(+) = thiamine phosphate + CO2 + diphosphate [RHEA:47844]
  4-methyl-5-(2-phosphooxyethyl)-thiazole + 4-amino-2-methyl-5-(diphosphooxymethyl)pyrimidine + H(+) = thiamine phosphate + diphosphate [RHEA:22328]
  2-(2-carboxy-4-methylthiazol-5-yl)ethyl phosphate + 4-amino-2-methyl-5-(diphosphooxymethyl)pyrimidine + 2 H(+) = thiamine phosphate + CO2 + diphosphate [RHEA:47848]

Sub-pathway: thiamine diphosphate from thiamine phosphate
Step 1 of 1: thiamine-phosphate kinase (EC 2.7.4.16). Genes: thiL (SAMN05421812_12147, A0A239PFW0)
  thiamine phosphate + ATP = thiamine diphosphate + ADP [RHEA:15913]

Not placed at a step:
Member: glycine oxidase (EC 1.4.3.19). Genes: SAMN05421812_12734 (A0A239PG89)
  glycine + O2 + H2O = glyoxylate + H2O2 + NH4(+) [RHEA:11532]
Member: thiazole synthase (EC 2.8.1.10). Genes: thiG (SAMN05421812_12736, A0A239PFE0)
  [ThiS sulfur-carrier protein]-C-terminal-Gly-aminoethanethioate + 2-iminoacetate + 1-deoxy-D-xylulose 5-phosphate = [ThiS sulfur-carrier protein]-C-terminal Gly-Gly + 2-[(2R,5Z)-2-carboxy-4-methylthiazol-5(2H)-ylidene]ethyl phosphate + 2 H2O + H(+) [RHEA:26297]
Member: aminopyrimidine aminohydrolase (EC 3.5.99.2). Genes: SAMN05421812_11648 (A0A239PA78)
  4-amino-5-aminomethyl-2-methylpyrimidine + H2O = 4-amino-5-hydroxymethyl-2-methylpyrimidine + NH4(+) [RHEA:31799]
  thiamine + H2O = 5-(2-hydroxyethyl)-4-methylthiazole + 4-amino-5-hydroxymethyl-2-methylpyrimidine + H(+) [RHEA:17509]
